Glycolysis in Mongoliitalea lutea

Class: Carbohydrate degradation. Proteins placed by automatic annotation (unreviewed entries).

Sub-pathway: D-glyceraldehyde 3-phosphate and glycerone phosphate from D-glucose
Step 2 of 4: glucose-6-phosphate isomerase (EC 5.3.1.9). Genes: pgi (GCM10008106_02600, A0A8J3CUE5)
  alpha-D-glucose 6-phosphate = beta-D-fructose 6-phosphate [RHEA:11816]
Step 3 of 4: 6-phosphofructokinase (EC 2.7.1.11). Genes: pfkA (GCM10008106_36520, A0A8J3D3I2), pfkA (GCM10008106_01820, A0A8J3G442), pfk-1 (GCM10008106_06030, A0A8J3G444)
  beta-D-fructose 6-phosphate + ATP = beta-D-fructose 1,6-bisphosphate + ADP + H(+) [RHEA:16109]
Step 4 of 4: fructose-bisphosphate aldolase (EC 4.1.2.13). Genes: fbaA (GCM10008106_35360, A0A8J3CZ55)
  beta-D-fructose 1,6-bisphosphate = D-glyceraldehyde 3-phosphate + dihydroxyacetone phosphate [RHEA:14729]

Sub-pathway: D-glyceraldehyde 3-phosphate from glycerone phosphate
Step 1 of 1: triose-phosphate isomerase (EC 5.3.1.1). Genes: tpiA (GCM10008106_29730, A0A8J3G6A4)
  D-glyceraldehyde 3-phosphate = dihydroxyacetone phosphate [RHEA:18585]

Sub-pathway: pyruvate from D-glyceraldehyde 3-phosphate
Step 2 of 5: phosphoglycerate kinase (EC 2.7.2.3). Genes: pgk (GCM10008106_26480, A0A8J3CXG3)
  (2R)-3-phosphoglycerate + ATP = (2R)-3-phospho-glyceroyl phosphate + ADP [RHEA:14801]
Step 3 of 5: phosphoglycerate mutase (2,3-diphosphoglycerate-dependent) (EC 5.4.2.11); phosphoglycerate mutase (2,3-diphosphoglycerate-independent) (EC 5.4.2.12). Genes: gpmI (GCM10008106_30510, A0A8J3CZ36)
  (2R)-2-phosphoglycerate = (2R)-3-phosphoglycerate [RHEA:15901]
Step 4 of 5: phosphopyruvate hydratase (EC 4.2.1.11). Genes: eno (GCM10008106_35290, A0A8J3D0C5)
  (2R)-2-phosphoglycerate = phosphoenolpyruvate + H2O [RHEA:10164]
Step 5 of 5: pyruvate kinase (EC 2.7.1.40). Genes: pyk (GCM10008106_01940, A0A8J3CVA7), GCM10008106_28650 (A0A8J3G6L1)
  pyruvate + ATP = phosphoenolpyruvate + ADP + H(+) [RHEA:18157]
